epoxysqualene biosynthesis

Organism: Panicum hallii
Source: PhalliiCyc enzyme list, placed on PMN pathways by enzyme name (computationally predicted pathway/genome database)

Identifier: PWY-5670
Pathway class: Fatty Acid and Lipid Biosynthesis; Triterpenoid Biosynthesis
Part of: plant sterol biosynthesis II; phytosterol biosynthesis (plants)
Linked pathways: (2E,6E)-farnesyl diphosphate -> trans, trans-farnesyl diphosphate biosynthesis
Evidence in the reference record: computational

Summary (from the reference record of this pathway):
squalene is a naturally occurring polyprenyl compound primarily known for its key role as an intermediate in sterol biosynthesis. The name originates from the scientific name for the shark (Squalus spp.), since shark liver oil is considered the richest source of squalene. However, squalene is abundant in many plant oils, including olive oil, palm oil, wheat-germ oil, amaranth oil, and rice bran oil. Squalene is structurally similar to β-carotene, and is produced in two steps from two molecules of (2E,6E)-farnesyl diphosphate which are joined and reduced by the enzyme squalene synthase. After its biosynthesis, squalene can be transported to other areas of the body for incorporation into tissues (in humans, about 60 percent of dietary squalene is absorbed and transported in serum to be distributed ubiquitously in different tissues, with the greatest concentration in the skin [PMID 9988781]) or it can be further metabolized by the enzyme squalene monooxygenase, generating (3S)-2,3-epoxy-2,3-dihydrosqualene. The fate of (3S)-2,3-epoxy-2,3-dihydrosqualene is different in different organisms. In animals and fungi it is substrate for lanosterol synthase, an enzyme that generates lanosterol, a main gateway for the synthesis of all other sterols in these organisms, including cholesterol (see cholesterol biosynthesis I). In plants (3S)-2,3-epoxy-2,3-dihydrosqualene is processed by cycloartenol synthase, which generates cycloartenol. This compound is then converted to many different sterol compounds (see phytosterol biosynthesis (plants)). Sterol biosynthesis by prokaryotic organisms is very rare. However, steroid precursors including lanosterol and cycloartenol were isolated from several prokaryotes, including Stigmatella aurantiaca [PMID 12519197], Nannocystis exedens, Gemmata obscuriglobus [PMID 14660793] and Methylosphaera hansonii [PMID 10802170]. In addtions, genes encoding the enzymes sqalene epoxidase and lanosterol synthase have been cloned from Methylococcus capsulatus [PMID 17928701].

Reactions in order:
1. 2 (2E,6E)-farnesyl diphosphate + NAD(P)H + H+ <=> squalene + 2 diphosphate + NAD(P)+ (EC 2.5.1.21; RXN-13162)
   enzyme: squalene synthase, encoded by Pahal.9G044700
2. squalene + dioxygen + a reduced [NADPH-hemoprotein reductase] => (3S)-2,3-epoxy-2,3-dihydrosqualene + H2O + an oxidized [NADPH-hemoprotein reductase] (EC 1.14.14.17; SQUALENE-MONOOXYGENASE-RXN)
   enzyme: squalene,NADPH:oxygen oxidoreductase (2,3-epoxidizing), encoded by Pahal.9G544900

Genes (2): Pahal.9G044700, Pahal.9G544900
